Rubisco shunt

Organism: Medicago truncatula
Source: MtruncatulaCyc table of 20230103 (computationally predicted pathway/genome database)

Identifier: PWY-5723
Pathway class: Generation of Precursor Metabolites and Energy
Linked pathways: pyruvate -> pyruvate decarboxylation to acetyl CoA I
Evidence in the reference record: computational

Summary (from the reference record of this pathway):
Oil is a major carbon reserve in most plant seeds. Conversion of carbohydrates to oil is generally achieved by glycolysis I (from glucose 6-phosphate) and glycolysis IV. Pyruvate, the end product of glycolysis, is further decarboxylated to acetyl-CoA, the precursor for fatty acid and oil biosynthesis. However, in the process, one-third of carbon is lost as CO2. An elegant experiment recently reported by Schwender et. al.[PMID 15592419], illustrated the existence of a Rubisco shunt. Comparing to glycolysis, the Rubisco shunt results in an increase of carbon conversion efficiency, yielding 20% more acetyl-CoA with 40% less carbon loss. They further showed that in oilseed rape, the Rubisco shunt is responsible for the production of 37% -75% of phosphoglycerate in the developing embryo. There are three stages in the Rubisco shunt. Stage I is composed of the non-oxidative pentose phosphate pathway (in reverse direction of what is shown in pentose phosphate pathway (non-oxidative branch) I), where a series re-arrangement of carbon skeleton converts the six-carbon sugar fructose-6-phosphate to the five-carbon sugar ribulose-5-phosphate. Ribulose-5-phosphate is further converted to ribulose-1,5-bisphosphate. The net change is: 5 fructose-6-phosphate = 6 ribulose-1,5-bisphosphate Stage II is catalyzed by the carboxylase activity of Rubisco, which fixes one molecule CO2 with one molecule ribulose-1,5-bisphosphate yielding two molecules three-carbon phosphoglycerate. The net change is: 6 ribulose-1,5-bisphosphate + 6 CO2 = 12 phosphoglycerate In stage III, phosphoglycerate is converted to pyruvate via the later steps of glycolysis. Pyruvate is further metabolized to acetyl-CoA which fuels fatty acid biosynthesis (fatty acid biosynthesis initiation (type II) and seed oil (diacylglycerol and triacylglycerol biosynthesis) accumulation. The net change is: 12 phosphoglycerate = 12 acetyl-CoA + 12 CO2 Overall, the net carbon stoichiometry via Rubisco shunt is: 5 fructose-6-phosphate = 12 acetyl-CoA + 6 CO2 Comparing to glycolysis: 5 fructose-6-phosphate = 10 acetyl-CoA + 10 CO2 Thus Rubisco shunt allows the conversion of carbohydrate into 20% more acetyl-CoA than glycolysis, and has 40% less carbon loss as CO2. Note that there is no active Calvin-Benson-Bassham cycle following the Rubisco step in developing seeds. This allows the continuation of Rubisco shunt to stage III. The whole pathway is located in the plastid.

Reactions in order:
1. β-D-fructofuranose 6-phosphate + D-glyceraldehyde 3-phosphate <=> D-erythrose 4-phosphate + D-xylulose 5-phosphate (EC 2.2.1.1; 2TRANSKETO-RXN)
   enzyme: transketolase, encoded by MtrunA17_Chr1g0213271, MtrunA17_Chr4g0011301
2. β-D-fructofuranose 6-phosphate + D-erythrose 4-phosphate <=> D-sedoheptulose 7-phosphate + D-glyceraldehyde 3-phosphate (EC 2.2.1.2; TRANSALDOL-RXN)
   enzyme: transaldolase, encoded by MtrunA17_Chr4g0056491, MtrunA17_Chr7g0214741, MtrunA17_Chr8g0385641
3. D-sedoheptulose 7-phosphate + D-glyceraldehyde 3-phosphate <=> D-ribose 5-phosphate + D-xylulose 5-phosphate (EC 2.2.1.1; 1TRANSKETO-RXN)
   enzyme: transketolase, encoded by MtrunA17_Chr1g0213271, MtrunA17_Chr4g0011301
4. D-ribose 5-phosphate <=> D-ribulose 5-phosphate (EC 5.3.1.6; RIB5PISOM-RXN)
   enzyme: ribose-5-phosphate isomerase, encoded by MtrunA17_Chr1g0208501, MtrunA17_Chr2g0293571, MtrunA17_Chr7g0273881, MtrunA17_Chr7g0273891, MtrunA17_Chr7g0273991, MtrunA17_Chr8g0386801
5. D-xylulose 5-phosphate <=> D-ribulose 5-phosphate (EC 5.1.3.1; RIBULP3EPIM-RXN)
   enzyme: ribulose-phosphate 3-epimerase, encoded by MtrunA17_Chr3g0095051, MtrunA17_Chr4g0060951, MtrunA17_Chr7g0225861
   follows step 3
6. D-ribulose 5-phosphate + ATP => H+ + D-ribulose-1,5-bisphosphate + ADP (EC 2.7.1.19; PHOSPHORIBULOKINASE-RXN)
   enzyme: phosphoribulokinase, encoded by MtrunA17_Chr5g0409821
   follows step 4
7. D-ribulose-1,5-bisphosphate + CO2 + H2O => 2 3-phospho-D-glycerate + 2 H+ (EC 4.1.1.39; RIBULOSE-BISPHOSPHATE-CARBOXYLASE-RXN)
   enzyme: ribulose bisphosphate carboxylase, encoded by MtrunA17_CPg0493411, MtrunA17_Chr1g0178521, MtrunA17_Chr3g0090681, MtrunA17_Chr4g0016361, MtrunA17_Chr4g0072241, MtrunA17_Chr6g0457461, MtrunA17_Chr6g0457471, MtrunA17_Chr6g0470731, MtrunA17_Chr7g0215351, MtrunA17_Chr7g0215361, MtrunA17_Chr7g0215381, MtrunA17_Chr7g0215421, MtrunA17_Chr7g0215431, MtrunA17_Chr7g0222011, MtrunA17_Chr7g0222021, MtrunA17_Chr7g0222031, MtrunA17_Chr7g0276021
8. 3-phospho-D-glycerate <=> 2-phospho-D-glycerate (EC 5.4.2.12; 3PGAREARR-RXN)
   enzyme: 2,3-bisphosphoglycerate-independent phosphoglycerate mutase, encoded by MtrunA17_Chr7g0221341, MtrunA17_Chr7g0245561
9. 2-phospho-D-glycerate <=> phosphoenolpyruvate + H2O (EC 4.2.1.11; 2PGADEHYDRAT-RXN)
   enzyme: enolase, encoded by MtrunA17_Chr2g0307671, MtrunA17_Chr5g0447301, MtrunA17_Chr5g0447311, MtrunA17_Chr6g0476311, MtrunA17_Chr7g0265741
   follows step 7
10. H+ + phosphoenolpyruvate + ADP => pyruvate + ATP (EC 2.7.1.40; PEPDEPHOS-RXN)
   enzyme: pyruvate kinase, encoded by MtrunA17_Chr1g0179541, MtrunA17_Chr1g0188101, MtrunA17_Chr1g0197911, MtrunA17_Chr1g0202291, MtrunA17_Chr1g0206791, MtrunA17_Chr4g0043301, MtrunA17_Chr4g0043311, MtrunA17_Chr5g0400361, MtrunA17_Chr6g0448901, MtrunA17_Chr6g0463101, MtrunA17_Chr7g0263711, MtrunA17_Chr7g0265591
   follows step 7

Genes (51): MtrunA17_Chr1g0213271, MtrunA17_Chr4g0011301, MtrunA17_Chr4g0056491, MtrunA17_Chr7g0214741, MtrunA17_Chr8g0385641, MtrunA17_Chr1g0208501, MtrunA17_Chr2g0293571, MtrunA17_Chr7g0273881, MtrunA17_Chr7g0273891, MtrunA17_Chr7g0273991, MtrunA17_Chr8g0386801, MtrunA17_Chr3g0095051, MtrunA17_Chr4g0060951, MtrunA17_Chr7g0225861, MtrunA17_Chr5g0409821, MtrunA17_CPg0493411, MtrunA17_Chr1g0178521, MtrunA17_Chr3g0090681, MtrunA17_Chr4g0016361, MtrunA17_Chr4g0072241, MtrunA17_Chr6g0457461, MtrunA17_Chr6g0457471, MtrunA17_Chr6g0470731, MtrunA17_Chr7g0215351, MtrunA17_Chr7g0215361, MtrunA17_Chr7g0215381, MtrunA17_Chr7g0215421, MtrunA17_Chr7g0215431, MtrunA17_Chr7g0222011, MtrunA17_Chr7g0222021, MtrunA17_Chr7g0222031, MtrunA17_Chr7g0276021, MtrunA17_Chr7g0221341, MtrunA17_Chr7g0245561, MtrunA17_Chr2g0307671, MtrunA17_Chr5g0447301, MtrunA17_Chr5g0447311, MtrunA17_Chr6g0476311, MtrunA17_Chr7g0265741, MtrunA17_Chr1g0179541, MtrunA17_Chr1g0188101, MtrunA17_Chr1g0197911, MtrunA17_Chr1g0202291, MtrunA17_Chr1g0206791, MtrunA17_Chr4g0043301, MtrunA17_Chr4g0043311, MtrunA17_Chr5g0400361, MtrunA17_Chr6g0448901, MtrunA17_Chr6g0463101, MtrunA17_Chr7g0263711, MtrunA17_Chr7g0265591
